# Phvul.007G229600 targets

Organism: Phaseolus vulgaris
Source: PlantRegMap
Method: promoter scan with the factor's binding motif, no further support

Genes with the motif in their promoter (835):
Phvul.001G008000, Phvul.001G010700, Phvul.001G012800, Phvul.001G015200, Phvul.001G024700, Phvul.001G026600, Phvul.001G031700, Phvul.001G034100, Phvul.001G039200, Phvul.001G042200, Phvul.001G045300, Phvul.001G047700, Phvul.001G056800, Phvul.001G061400, Phvul.001G061800, Phvul.001G064000, Phvul.001G065100, Phvul.001G065400, Phvul.001G067100, Phvul.001G067800, Phvul.001G071900, Phvul.001G072200, Phvul.001G073300, Phvul.001G076800, Phvul.001G079300,
Phvul.001G081200, Phvul.001G082700, Phvul.001G084200, Phvul.001G087400, Phvul.001G089100, Phvul.001G089200, Phvul.001G090000, Phvul.001G093600, Phvul.001G096900, Phvul.001G103300, Phvul.001G103700, Phvul.001G104500, Phvul.001G105000, Phvul.001G112700, Phvul.001G115800, Phvul.001G118200, Phvul.001G121500, Phvul.001G123600, Phvul.001G128500, Phvul.001G131500, Phvul.001G132600, Phvul.001G133400, Phvul.001G134300, Phvul.001G134400, Phvul.001G138000,
Phvul.001G148400, Phvul.001G148900, Phvul.001G149900, Phvul.001G151200, Phvul.001G154400, Phvul.001G154500, Phvul.001G164900, Phvul.001G168900, Phvul.001G171800, Phvul.001G172300, Phvul.001G172800, Phvul.001G175900, Phvul.001G176300, Phvul.001G177600, Phvul.001G177700, Phvul.001G180200, Phvul.001G180500, Phvul.001G184500, Phvul.001G187000, Phvul.001G188000, Phvul.001G188700, Phvul.001G189500, Phvul.001G192800, Phvul.001G206100, Phvul.001G209600,
Phvul.001G210300, Phvul.001G210400, Phvul.001G212900, Phvul.001G216800, Phvul.001G219800, Phvul.001G220500, Phvul.001G222300, Phvul.001G226900, Phvul.001G230500, Phvul.001G235600, Phvul.001G238800, Phvul.001G239200, Phvul.001G249100, Phvul.001G250000, Phvul.001G252000, Phvul.001G252800, Phvul.001G253300, Phvul.001G261500, Phvul.002G003900, Phvul.002G006500, Phvul.002G007900, Phvul.002G009200, Phvul.002G010900, Phvul.002G019000, Phvul.002G027100,
Phvul.002G030400, Phvul.002G031400, Phvul.002G035000, Phvul.002G038600, Phvul.002G053300, Phvul.002G058100, Phvul.002G062700, Phvul.002G065500, Phvul.002G068400, Phvul.002G073200, Phvul.002G074200, Phvul.002G088200, Phvul.002G088700, Phvul.002G093900, Phvul.002G099600, Phvul.002G101100, Phvul.002G101800, Phvul.002G105700, Phvul.002G106400, Phvul.002G116400, Phvul.002G121700, Phvul.002G122300, Phvul.002G124900, Phvul.002G130400, Phvul.002G131300,
Phvul.002G135500, Phvul.002G144000, Phvul.002G144400, Phvul.002G150200, Phvul.002G150800, Phvul.002G151300, Phvul.002G153100, Phvul.002G157600, Phvul.002G158700, Phvul.002G163900, Phvul.002G166200, Phvul.002G169200, Phvul.002G169700, Phvul.002G169800, Phvul.002G169900, Phvul.002G173900, Phvul.002G174900, Phvul.002G180500, Phvul.002G188800, Phvul.002G191200, Phvul.002G194700, Phvul.002G196600, Phvul.002G210700, Phvul.002G214400, Phvul.002G217500,
Phvul.002G220200, Phvul.002G228300, Phvul.002G230100, Phvul.002G230600, Phvul.002G231100, Phvul.002G245900, Phvul.002G258400, Phvul.002G263200, Phvul.002G263800, Phvul.002G265700, Phvul.002G267000, Phvul.002G269000, Phvul.002G272100, Phvul.002G273700, Phvul.002G277500, Phvul.002G278000, Phvul.002G278500, Phvul.002G278600, Phvul.002G282100, Phvul.002G285700, Phvul.002G288700, Phvul.002G293500, Phvul.002G295600, Phvul.002G303400, Phvul.002G304700,
Phvul.002G305900, Phvul.002G306800, Phvul.002G307000, Phvul.002G316000, Phvul.002G316300, Phvul.002G317500, Phvul.002G319500, Phvul.002G328300, Phvul.002G331900, Phvul.002G333600, Phvul.003G006000, Phvul.003G016900, Phvul.003G017800, Phvul.003G020300, Phvul.003G020800, Phvul.003G021400, Phvul.003G024900, Phvul.003G026500, Phvul.003G028200, Phvul.003G029900, Phvul.003G037800, Phvul.003G037900, Phvul.003G042300, Phvul.003G044600, Phvul.003G058900,
Phvul.003G061300, Phvul.003G063900, Phvul.003G065300, Phvul.003G066500, Phvul.003G066600, Phvul.003G070600, Phvul.003G075900, Phvul.003G080800, Phvul.003G085000, Phvul.003G086900, Phvul.003G089600, Phvul.003G089700, Phvul.003G090400, Phvul.003G091800, Phvul.003G092100, Phvul.003G094000, Phvul.003G095200, Phvul.003G097200, Phvul.003G099100, Phvul.003G105300, Phvul.003G108000, Phvul.003G110300, Phvul.003G113400, Phvul.003G113800, Phvul.003G114100,
Phvul.003G116000, Phvul.003G117100, Phvul.003G122600, Phvul.003G123000, Phvul.003G123400, Phvul.003G123600, Phvul.003G123900, Phvul.003G124400, Phvul.003G126300, Phvul.003G126400, Phvul.003G130000, Phvul.003G130900, Phvul.003G131500, Phvul.003G147200, Phvul.003G163500, Phvul.003G167900, Phvul.003G168000, Phvul.003G169800, Phvul.003G172000, Phvul.003G172400, Phvul.003G175500, Phvul.003G176400, Phvul.003G177700, Phvul.003G179600, Phvul.003G180300,
Phvul.003G181800, Phvul.003G183700, Phvul.003G184200, Phvul.003G185800, Phvul.003G189100, Phvul.003G189600, Phvul.003G190100, Phvul.003G190300, Phvul.003G190800, Phvul.003G191000, Phvul.003G192100, Phvul.003G195900, Phvul.003G197300, Phvul.003G199500, Phvul.003G202900, Phvul.003G207300, Phvul.003G212100, Phvul.003G213600, Phvul.003G213700, Phvul.003G216500, Phvul.003G218700, Phvul.003G224000, Phvul.003G237600, Phvul.003G238600, Phvul.003G240300,
Phvul.003G240800, Phvul.003G269600, Phvul.003G273800, Phvul.003G284100, Phvul.003G285700, Phvul.003G289300, Phvul.003G290400, Phvul.003G292300, Phvul.003G294500, Phvul.003G296600, Phvul.003G296900, Phvul.004G016700, Phvul.004G022100, Phvul.004G041800, Phvul.004G042300, Phvul.004G058400, Phvul.004G064700, Phvul.004G076600, Phvul.004G076700, Phvul.004G084900, Phvul.004G087400, Phvul.004G089200, Phvul.004G089400, Phvul.004G089500, Phvul.004G091100,
Phvul.004G095600, Phvul.004G095800, Phvul.004G097800, Phvul.004G100700, Phvul.004G102500, Phvul.004G120500, Phvul.004G124400, Phvul.004G125500, Phvul.004G129900, Phvul.004G135900, Phvul.004G143400, Phvul.004G152100, Phvul.004G154000, Phvul.004G155900, Phvul.004G156900, Phvul.004G158000, Phvul.004G158100, Phvul.004G158300, Phvul.004G162200, Phvul.004G171100, Phvul.004G174900, Phvul.005G013500, Phvul.005G013700, Phvul.005G014600, Phvul.005G021300,
Phvul.005G025200, Phvul.005G026000, Phvul.005G032100, Phvul.005G032500, Phvul.005G032600, Phvul.005G032700, Phvul.005G042500, Phvul.005G042600, Phvul.005G043600, Phvul.005G045600, Phvul.005G049100, Phvul.005G050300, Phvul.005G054600, Phvul.005G062500, Phvul.005G067500, Phvul.005G069800, Phvul.005G072100, Phvul.005G075200, Phvul.005G082700, Phvul.005G082800, Phvul.005G083200, Phvul.005G084500, Phvul.005G084600, Phvul.005G090100, Phvul.005G090900,
Phvul.005G094800, Phvul.005G096300, Phvul.005G097100, Phvul.005G098300, Phvul.005G098700, Phvul.005G098900, Phvul.005G108100, Phvul.005G109000, Phvul.005G111300, Phvul.005G115000, Phvul.005G117500, Phvul.005G121800, Phvul.005G122800, Phvul.005G123400, Phvul.005G127100, Phvul.005G134900, Phvul.005G135400, Phvul.005G145000, Phvul.005G146700, Phvul.005G149500, Phvul.005G150500, Phvul.005G151200, Phvul.005G151300, Phvul.005G153600, Phvul.005G155300,
Phvul.005G155500, Phvul.005G156900, Phvul.005G157400, Phvul.005G169700, Phvul.005G172000, Phvul.005G174500, Phvul.005G177300, Phvul.005G178600, Phvul.005G180700, Phvul.005G181100, Phvul.005G181900, Phvul.005G184200, Phvul.005G184600, Phvul.005G185200, Phvul.006G006200, Phvul.006G006400, Phvul.006G008800, Phvul.006G013700, Phvul.006G017400, Phvul.006G018600, Phvul.006G019000, Phvul.006G023700, Phvul.006G025000, Phvul.006G028600, Phvul.006G029700,
Phvul.006G029800, Phvul.006G033600, Phvul.006G034000, Phvul.006G042200, Phvul.006G045300, Phvul.006G058100, Phvul.006G068600, Phvul.006G076600, Phvul.006G093500, Phvul.006G095500, Phvul.006G096700, Phvul.006G102200, Phvul.006G102900, Phvul.006G104600, Phvul.006G108000, Phvul.006G113900, Phvul.006G119800, Phvul.006G120200, Phvul.006G121300, Phvul.006G127100, Phvul.006G129700, Phvul.006G133700, Phvul.006G141700, Phvul.006G142300, Phvul.006G143200,
Phvul.006G149000, Phvul.006G155400, Phvul.006G158400, Phvul.006G159900, Phvul.006G162600, Phvul.006G166000, Phvul.006G168100, Phvul.006G170300, Phvul.006G175100, Phvul.006G179800, Phvul.006G181900, Phvul.006G184700, Phvul.006G185500, Phvul.006G189900, Phvul.006G190600, Phvul.006G198800, Phvul.006G199400, Phvul.006G201300, Phvul.006G204400, Phvul.006G205400, Phvul.006G208500, Phvul.006G210000, Phvul.006G216700, Phvul.006G217500, Phvul.006G218100,
Phvul.006G220800, Phvul.006G221800, Phvul.006G221900, Phvul.007G002600, Phvul.007G010000, Phvul.007G021500, Phvul.007G022500, Phvul.007G023600, Phvul.007G024500, Phvul.007G024700, Phvul.007G026400, Phvul.007G026600, Phvul.007G033300, Phvul.007G034800, Phvul.007G039500, Phvul.007G041100, Phvul.007G042700, Phvul.007G052000, Phvul.007G059600, Phvul.007G061500, Phvul.007G067300, Phvul.007G073400, Phvul.007G077300, Phvul.007G082600, Phvul.007G084100,
Phvul.007G086000, Phvul.007G086800, Phvul.007G088100, Phvul.007G088400, Phvul.007G092600, Phvul.007G096700, Phvul.007G106300, Phvul.007G107100, Phvul.007G124100, Phvul.007G125300, Phvul.007G146700, Phvul.007G146800, Phvul.007G159000, Phvul.007G161100, Phvul.007G166100, Phvul.007G166200, Phvul.007G168100, Phvul.007G171400, Phvul.007G174500, Phvul.007G176400, Phvul.007G178700, Phvul.007G188200, Phvul.007G188300, Phvul.007G188600, Phvul.007G191600,
Phvul.007G196800, Phvul.007G200700, Phvul.007G201400, Phvul.007G205900, Phvul.007G210800, Phvul.007G212300, Phvul.007G216900, Phvul.007G217900, Phvul.007G218000, Phvul.007G221200, Phvul.007G221800, Phvul.007G225200, Phvul.007G226300, Phvul.007G229700, Phvul.007G230400, Phvul.007G234300, Phvul.007G240300, Phvul.007G244700, Phvul.007G246200, Phvul.007G247600, Phvul.007G248100, Phvul.007G250800, Phvul.007G257800, Phvul.007G259400, Phvul.007G262600,
Phvul.007G267300, Phvul.007G273800, Phvul.008G003900, Phvul.008G004300, Phvul.008G010300, Phvul.008G013400, Phvul.008G015500, Phvul.008G018100, Phvul.008G025300, Phvul.008G025600, Phvul.008G040200, Phvul.008G043400, Phvul.008G047500, Phvul.008G052100, Phvul.008G053200, Phvul.008G054200, Phvul.008G060200, Phvul.008G074500, Phvul.008G076400, Phvul.008G080000, Phvul.008G083700, Phvul.008G084000, Phvul.008G084800, Phvul.008G086000, Phvul.008G087000,
Phvul.008G091300, Phvul.008G094800, Phvul.008G097000, Phvul.008G097100, Phvul.008G104300, Phvul.008G117800, Phvul.008G119300, Phvul.008G121000, Phvul.008G121100, Phvul.008G123400, Phvul.008G124600, Phvul.008G129600, Phvul.008G130700, Phvul.008G134800, Phvul.008G136300, Phvul.008G145400, Phvul.008G146500, Phvul.008G147100, Phvul.008G150800, Phvul.008G151000, Phvul.008G151100, Phvul.008G151300, Phvul.008G151400, Phvul.008G152600, Phvul.008G155600,
Phvul.008G157000, Phvul.008G163200, Phvul.008G166000, Phvul.008G172200, Phvul.008G172800, Phvul.008G173600, Phvul.008G176300, Phvul.008G178600, Phvul.008G180600, Phvul.008G180700, Phvul.008G181200, Phvul.008G183800, Phvul.008G186200, Phvul.008G186400, Phvul.008G189900, Phvul.008G196900, Phvul.008G201600, Phvul.008G206500, Phvul.008G218600, Phvul.008G221700, Phvul.008G221900, Phvul.008G223900, Phvul.008G228000, Phvul.008G229700, Phvul.008G250000,
Phvul.008G263700, Phvul.008G263900, Phvul.008G265600, Phvul.008G265700, Phvul.008G267000, Phvul.008G271300, Phvul.008G271500, Phvul.008G273400, Phvul.008G274300, Phvul.008G281800, Phvul.008G286700, Phvul.008G287000, Phvul.008G287100, Phvul.008G288000, Phvul.008G291800, Phvul.009G001400, Phvul.009G004300, Phvul.009G005300, Phvul.009G007600, Phvul.009G011400, Phvul.009G011700, Phvul.009G015400, Phvul.009G016700, Phvul.009G017500, Phvul.009G019400,
Phvul.009G022400, Phvul.009G023100, Phvul.009G023200, Phvul.009G024300, Phvul.009G025200, Phvul.009G033200, Phvul.009G040000, Phvul.009G041600, Phvul.009G042000, Phvul.009G044100, Phvul.009G048900, Phvul.009G059700, Phvul.009G060400, Phvul.009G061300, Phvul.009G073400, Phvul.009G076900, Phvul.009G077000, Phvul.009G077800, Phvul.009G080800, Phvul.009G081100, Phvul.009G083500, Phvul.009G084000, Phvul.009G084200, Phvul.009G084500, Phvul.009G086500,
Phvul.009G088100, Phvul.009G092500, Phvul.009G094200, Phvul.009G101900, Phvul.009G104100, Phvul.009G106300, Phvul.009G109500, Phvul.009G110200, Phvul.009G114900, Phvul.009G118000, Phvul.009G118900, Phvul.009G119300, Phvul.009G121500, Phvul.009G123400, Phvul.009G126700, Phvul.009G126800, Phvul.009G127300, Phvul.009G128200, Phvul.009G130200, Phvul.009G132900, Phvul.009G134500, Phvul.009G137200, Phvul.009G137600, Phvul.009G140400, Phvul.009G141300,
Phvul.009G141800, Phvul.009G146800, Phvul.009G148200, Phvul.009G154600, Phvul.009G155000, Phvul.009G156400, Phvul.009G159200, Phvul.009G159300, Phvul.009G165300, Phvul.009G169700, Phvul.009G174800, Phvul.009G176100, Phvul.009G178500, Phvul.009G178600, Phvul.009G180600, Phvul.009G184200, Phvul.009G191400, Phvul.009G197500, Phvul.009G198600, Phvul.009G198700, Phvul.009G207500, Phvul.009G208400, Phvul.009G212600, Phvul.009G215000, Phvul.009G218000,
Phvul.009G218500, Phvul.009G219900, Phvul.009G225800, Phvul.009G226000, Phvul.009G226200, Phvul.009G226700, Phvul.009G228700, Phvul.009G229700, Phvul.009G229900, Phvul.009G239300, Phvul.009G241200, Phvul.009G242900, Phvul.009G243600, Phvul.009G245200, Phvul.009G245800, Phvul.009G254000, Phvul.009G254700, Phvul.009G255000, Phvul.010G000600, Phvul.010G001500, Phvul.010G002800, Phvul.010G005200, Phvul.010G005600, Phvul.010G006800, Phvul.010G007000,
Phvul.010G008800, Phvul.010G009500, Phvul.010G014300, Phvul.010G018600, Phvul.010G019400, Phvul.010G025600, Phvul.010G026800, Phvul.010G029200, Phvul.010G033900, Phvul.010G036000, Phvul.010G049900, Phvul.010G054800, Phvul.010G055100, Phvul.010G057100, Phvul.010G059200, Phvul.010G059300, Phvul.010G060600, Phvul.010G062700, Phvul.010G068800, Phvul.010G071500, Phvul.010G075000, Phvul.010G077000, Phvul.010G078100, Phvul.010G081300, Phvul.010G081500,
Phvul.010G087200, Phvul.010G096300, Phvul.010G099400, Phvul.010G101900, Phvul.010G109600, Phvul.010G118000, Phvul.010G121300, Phvul.010G125500, Phvul.010G129300, Phvul.010G136600, Phvul.010G142600, Phvul.010G142900, Phvul.010G143900, Phvul.010G153100, Phvul.010G158400, Phvul.010G159600, Phvul.010G161700, Phvul.010G164900, Phvul.010G165800, Phvul.011G002600, Phvul.011G006800, Phvul.011G008400, Phvul.011G009000, Phvul.011G010400, Phvul.011G011300,
Phvul.011G014700, Phvul.011G015700, Phvul.011G020700, Phvul.011G035900, Phvul.011G036500, Phvul.011G037000, Phvul.011G037200, Phvul.011G037300, Phvul.011G046600, Phvul.011G049300, Phvul.011G053800, Phvul.011G057300, Phvul.011G061300, Phvul.011G062500, Phvul.011G064200, Phvul.011G065800, Phvul.011G072100, Phvul.011G083000, Phvul.011G087100, Phvul.011G090100, Phvul.011G096400, Phvul.011G099300, Phvul.011G106500, Phvul.011G106700, Phvul.011G110700,
Phvul.011G111300, Phvul.011G115600, Phvul.011G117100, Phvul.011G117400, Phvul.011G122200, Phvul.011G122600, Phvul.011G123300, Phvul.011G125300, Phvul.011G134500, Phvul.011G134900, Phvul.011G135600, Phvul.011G136400, Phvul.011G143900, Phvul.011G144100, Phvul.011G146700, Phvul.011G147400, Phvul.011G150300, Phvul.011G151600, Phvul.011G155800, Phvul.011G157500, Phvul.011G164900, Phvul.011G177400, Phvul.011G177800, Phvul.011G182400, Phvul.011G182700,
Phvul.011G185400, Phvul.011G189300, Phvul.011G194200, Phvul.011G200400, Phvul.011G210300, Phvul.011G212400, Phvul.L002500, Phvul.L004100, Phvul.L007400, Phvul.L009200
